One subsystem of Gut microbiome atlas model msp_0927, a genome-scale metabolic model of unclassified Erysipelatoclostridium (metagenomic species pangenome msp_0927): 8 reactions.
The model file names no subsystems; reactions are grouped by the subsystem or pathway that their identifiers have in BiGG, VMH, KEGG or MetaCyc, so a group may be only a fragment of its pathway.

1. Glycerol:NAD+ oxidoreductase, EC 1.1.1.1, 1.1.1.2, 1.1.1.21, 1.1.1.72
   NADH + H+ + D-Glyceraldehyde -> NAD + Glycerol  (cytosol)

2. Glycerol:NADP+ oxidoreductase, EC 1.1.1.1, 1.1.1.2, 1.1.1.21, 1.1.1.72
   NADPH + H+ + D-Glyceraldehyde -> NADP + Glycerol  (cytosol)

3. D-Glyceraldehyde:NAD+ oxidoreductase, EC 1.2.1.3
   H2O + NAD + D-Glyceraldehyde -> NADH + 2 H+ + Glycerate  (cytosol)

4. propane-1,3-diol:NAD+ 1-oxidoreductase, EC 1.1.1.202
   NADH + H+ + 3-Hydroxypropanal -> NAD + 1,3-Propanediol  (cytosol)

5. acyl-CoA:sn-glycerol-3-phosphate 1-O-acyltransferase, EC 2.3.1.15
   Glycerol-3-phosphate + Acyl-CoA -> CoA + 1-Acyl-sn-glycerol 3-phosphate  (cytosol)

6. ATP:1,2-diacylglycerol 3-phosphotransferase, EC 2.7.1.107
   ATP + 1,2-Diacyl-sn-glycerol -> ADP + 1,2-diacyl-sn-glycerol 3-phosphate  (cytosol)

7. 1,2-Diacyl-sn-glycerol acylhydrolase, EC 3.1.1.3, 3.1.1.79
   H2O + 1,2-Diacyl-sn-glycerol -> Carboxylic acid + H+ + Glyceride  (cytosol)

8. Glycerol-ester acylhydrolase, EC 3.1.1.23, 3.1.1.79
   H2O + Glyceride -> Carboxylic acid + H+ + Glycerol  (cytosol)

Subsystem: Glycerolipid metabolism